ecModel_batch_improved (Yeast-Species-GEMs, ec_Zygosaccharomyces_rouxii_GEM): Porphyrin and chlorophyll metabolism
Organism: Zygosaccharomyces rouxii
13 reactions and 12 genes.

1. glutamyl-tRNA synthetase (r_0479), EC 6.1.1.17
   ATP + L-glutamate + tRNA(Glu) → AMP + diphosphate + Glu-tRNA(Glu)  (cytoplasm)
   Genes: C5E4X8_ZYGRC

2. glutamyl-tRNA synthetase (r_0480), EC 6.1.1.17
   ATP + L-glutamate + tRNA(Glu) → AMP + diphosphate + Glu-tRNA(Glu)  (mitochondrion)
   Genes: C5DVD5_ZYGRC

3. 5-aminolevulinate synthase (No1) (r_0081No1)
   H+ [mitochondrion] + L-glycine [mitochondrion] + succinyl-CoA [mitochondrion] + 0.00042215 prot_C5DQA9 [cytoplasm] → 5-aminolevulinate [mitochondrion] + carbon dioxide [mitochondrion] + coenzyme A [mitochondrion]
   Genes: C5DQA9_ZYGRC

4. ferrochelatase (No1) (r_0436No1)
   iron(2+) [mitochondrion] + protoporphyrin [mitochondrion] + 0.00092593 prot_C5DWE8 [cytoplasm] → ferroheme b [mitochondrion] + 2 H+ [mitochondrion]
   Genes: C5DWE8_ZYGRC

5. Heme O synthase (No1) (r_0531No1)
   farnesyl diphosphate [mitochondrion] + ferroheme b [mitochondrion] + H2O [mitochondrion] + 8.4175e-05 prot_C5DYC7 [cytoplasm] → diphosphate [mitochondrion] + heme o [mitochondrion]
   Genes: C5DYC7_ZYGRC

6. porphobilinogen synthase (No1) (r_0935No1)
   2 5-aminolevulinate + 1.7253e-05 prot_C5DZT6 → H+ + 2 H2O + porphobilinogen  (cytoplasm)
   Genes: C5DZT6_ZYGRC

7. hydroxymethylbilane synthase (r_0557), EC 2.5.1.61
   H2O + 4 porphobilinogen → 4 ammonium + preuroporphyrinogen  (cytoplasm)
   Genes: C5DQB3_ZYGRC

8. uroporphyrinogen-III synthase (r_1083), EC 4.2.1.75
   preuroporphyrinogen → H2O + uroporphyrinogen III  (cytoplasm)
   Genes: C5DPU3_ZYGRC

9. uroporphyrinogen methyltransferase (r_1082), EC 2.1.1.107
   2 S-adenosyl-L-methionine + uroporphyrinogen III → H+ + precorrin-2 + 2 S-adenosyl-L-homocysteine  (cytoplasm)
   Genes: ZYRO0B15796g [C5DSC7_ZYGRC]

10. sirohydrochlorin dehydrogenase (r_0998), EC 1.3.1.76, 4.99.1.4
   NAD + precorrin-2 → H+ + NADH + sirohydrochlorin  (cytoplasm)
   Genes: C5DT33_ZYGRC

11. sirohydrochlorin ferrochetalase (r_0999), EC 1.3.1.76, 4.99.1.4
   iron(2+) + sirohydrochlorin → 3 H+ + siroheme  (cytoplasm)
   Genes: C5DT33_ZYGRC

12. uroporphyrinogen decarboxylase (uroporphyrinogen III) (No1) (r_1081No1)
   4 H+ + uroporphyrinogen III + 0.00087627 prot_C5E0G5 → 4 carbon dioxide + coproporphyrinogen III  (cytoplasm)
   Genes: C5E0G5_ZYGRC

13. coproporphyrinogen oxidase (O2 required) (r_0304), EC 1.3.3.3
   coproporphyrinogen III + 2 H+ + oxygen → 2 carbon dioxide + 2 H2O + protoporphyrinogen  (cytoplasm)
   Genes: C5DU34_ZYGRC

Genes: C5DU34_ZYGRC, C5E4X8_ZYGRC, C5DVD5_ZYGRC, C5DQB3_ZYGRC, C5DT33_ZYGRC, ZYRO0B15796g, C5DPU3_ZYGRC, C5DQA9_ZYGRC, C5DWE8_ZYGRC, C5DYC7_ZYGRC, C5DZT6_ZYGRC, C5E0G5_ZYGRC